One subsystem of EMBL GEMs Corynebacterium mustelae DSM 45274, a genome-scale metabolic model of Corynebacterium mustelae DSM 45274: 3 reactions and 4 genes.
The model file names no subsystems; reactions are grouped by the subsystem or pathway that their identifiers have in BiGG, VMH, KEGG or MetaCyc, so a group may be only a fragment of its pathway.

1. Fatty acid  CoA ligase  hexadecanoate, EC 6.2.1.3
   ATP + CoA + Hexadecanoate (n-C16:0) -> AMP + Palmitoyl-CoA (n-C16:0CoA) + Diphosphate  (cytosol)
   Genes: WP_047261000.1 or WP_047261034.1 or WP_047262627.1 or WP_047263165.1

2. Fatty acid  CoA ligase  hexadecenoate
   ATP + CoA + Hexadecenoate (n-C16:1) -> AMP + Hexadecenoyl-CoA (n-C16:1CoA) + Diphosphate  (cytosol)
   Genes: WP_047261000.1 or WP_047261034.1 or WP_047263165.1

3. Fatty acid  CoA ligase  octadecenoate
   ATP + CoA + Octadecenoate (n-C18:1) -> AMP + Octadecenoyl-CoA (n-C18:1CoA) + Diphosphate  (cytosol)
   Genes: WP_047261000.1 or WP_047261034.1 or WP_047263165.1

Subsystem: Fatty acid activation